Phytohormone action > brassinosteroid > perception and signal transduction
Sequoiadendron giganteum, MapMan bin assignment (PLAZA 5.0)

Identifier: 11.3.2
Parent bin: Phytohormone action > brassinosteroid
Child terms with annotated genes: Phytohormone action > brassinosteroid > perception and signal transduction > receptor complex (7); Phytohormone action > brassinosteroid > perception and signal transduction > protein phosphatase (BSU/BSL) (4); Phytohormone action > brassinosteroid > perception and signal transduction > transcription factor (BES/BZR) (4); Phytohormone action > brassinosteroid > perception and signal transduction > scaffold protein (TTL) (2)

Phytohormone action > brassinosteroid > perception and signal transduction > receptor complex (7):
SEGI_03235, SEGI_05258, SEGI_06612, SEGI_08682, SEGI_17846, SEGI_28379, SEGI_34655

Phytohormone action > brassinosteroid > perception and signal transduction > protein phosphatase (BSU/BSL) (4):
SEGI_07261, SEGI_12846, SEGI_19232, SEGI_35879

Phytohormone action > brassinosteroid > perception and signal transduction > transcription factor (BES/BZR) (4):
SEGI_14684, SEGI_14781, SEGI_19093, SEGI_20199

Phytohormone action > brassinosteroid > perception and signal transduction > scaffold protein (TTL) (2):
SEGI_24568, SEGI_05378
